Gut microbiome atlas model msp_0764: Galactose metabolism
Organism: unclassified Alistipes (metagenomic species pangenome msp_0764)
19 reactions.
The model file names no subsystems; reactions are grouped by the subsystem or pathway that their identifiers have in BiGG, VMH, KEGG or MetaCyc, so a group may be only a fragment of its pathway.

1. UDPglucose 4-epimerase (rxn00214), EC 5.1.3.2
   UDP-glucose <=> UDP-galactose  (cytosol)

2. UDP-D-galactopyranose furanomutase (rxn00358), EC 5.4.99.9
   UDP-galactose <=> UDP-D-galacto-1,4-furanose  (cytosol)

3. Galactosylglycerol galactohydrolase (rxn00819), EC 3.2.1.22
   H2O + Galactosylglycerol => Glycerol + Galactose  (cytosol)

4. ATP:D-galactose 1-phosphotransferase (rxn00808), EC 2.7.1.6
   ATP + Galactose => ADP + D-Galactose 1-phosphate  (cytosol)

5. 1-alpha-D-Galactosyl-myo-inositol galactohydrolase (rxn00890), EC 3.2.1.22
   H2O + Galactinol => Galactose + L-Inositol  (cytosol)

6. Epimelibiose galactohydrolase (rxn00977), EC 3.2.1.22
   H2O + Epimelibiose => Galactose + D-Mannose  (cytosol)

7. Melibiitol galactohydrolase (rxn02093), EC 3.2.1.22
   H2O + Melibiitol => Galactose + Sorbitol  (cytosol)

8. D-Galactose 6-phosphate ketol-isomerase (rxn02318), EC 5.3.1.26
   6-Phospho-D-galactose <=> D-Tagatose 6-phosphate  (cytosol)

9. ATP:D-tagatose-6-phosphate 1-phosphotransferase (rxn02314), EC 2.7.1.11, 2.7.1.144, 2.7.1.145, 2.7.1.56
   ATP + D-Tagatose 6-phosphate => ADP + D-Tagatose 1,6-biphosphate  (cytosol)

10. ITP:D-Tagatose 6-phosphate 1-phosphotransferase (rxn02317), EC 2.7.1.11
   ITP + D-Tagatose 6-phosphate <=> IDP + D-Tagatose 1,6-biphosphate  (cytosol)

11. CTP:D-Tagatose 6-phosphate 1-phosphotransferase (rxn02315), EC 2.7.1.11
   CTP + D-Tagatose 6-phosphate => CDP + D-Tagatose 1,6-biphosphate  (cytosol)

12. UTP:D-Tagatose 6-phosphate 1-phosphotransferase (rxn02316), EC 2.7.1.11
   UTP + D-Tagatose 6-phosphate => UDP + D-Tagatose 1,6-biphosphate  (cytosol)

13. a-galactosidase (stachyose) (rxn02596), EC 3.2.1.22
   H2O + Stachyose => Galactose + Melitose  (cytosol)

14. Raffinose galactohydrolase (rxn00818), EC 3.2.1.22
   H2O + Melitose => Sucrose + Galactose  (cytosol)

15. alpha-D-Glucoside glucohydrolase (rxn00575), EC 3.2.1.20, 3.2.1.26, 3.2.1.48
   H2O + Sucrose => D-Glucose + D-Fructose  (cytosol)

16. rxn03838, EC 3.2.1.22
   H2O + Manninotriose => Galactose + Melibiose  (cytosol)

17. alpha-D-Glucoside glucohydrolase (rxn00817), EC 3.2.1.20, 3.2.1.22
   H2O + Melibiose => D-Glucose + Galactose  (cytosol)

18. Protein-N(pai)-phosphohistidine:sugar N(pai)-phosphotransferase (rxn06677), EC 2.7.1.69
   H+ + LACT + Protein N-pros-phosphohistidine => Lactose-6-phosphate + Protein histidine  (cytosol)

19. Protein-N(pai)-phosphohistidine:sugar N(pai)-phosphotransferase (rxn06934), EC 2.7.1.69
   H+ + Dulcose + Protein N-pros-phosphohistidine => Galactitol 1-phosphate + Protein histidine  (cytosol)